Organism: Galdieria sulphuraria
Source: MapMan bin assignment (Mercator4 X4, Ensembl Plants 39)

KEOPS/EKC complex (3):
- Gasu_10980 (uncharacterized protein)
- Gasu_32750 (O-sialoglycoprotein endopeptidase)
- Gasu_65540 (uncharacterized protein)

MapMan bin: RNA processing > RNA modification > tRNA N6-threonylcarbamoylation
Identifier: 16.7.1
Parent bin: RNA processing > RNA modification
Child terms with annotated genes: RNA processing > RNA modification > tRNA N6-threonylcarbamoylation > KEOPS/EKC complex (3)
